Glycerophospholipid metabolism in Micromonospora pallida DSM 43817
Subsystem of EMBL GEMs Micromonospora pallida DSM 43817, a genome-scale metabolic model of Micromonospora pallida DSM 43817. It holds 119 reactions and 19 genes.
The model file names no subsystems; reactions are grouped by the subsystem or pathway that their identifiers have in BiGG, VMH, KEGG or MetaCyc, so a group may be only a fragment of its pathway.

reaction | equation | compartment | EC | gene rule | PMID
2-acyl-glycerophospho-ethanolamine acyltransferase (n-C12:0) | 2-Acyl-sn-glycero-3-phosphoethanolamine (n-C12:0) + ATP + Dodecanoate (n-C12:0) => AMP + Phosphatidylethanolamine (didodecanoyl, n-C12:0) + Diphosphate | cytosol | - | WP_091641966.1 or WP_091649382.1 | -
2-acyl-glycerophospho-ethanolamine acyltransferase (n-C14:1) | 2-Acyl-sn-glycero-3-phosphoethanolamine (n-C14:1) + ATP + Tetradecenoate (n-C14:1) => AMP + Phosphatidylethanolamine (ditetradec-7-enoyl, n-C14:1) + Diphosphate | cytosol | - | WP_091641966.1 or WP_091649382.1 | -
2-acyl-glycerophospho-ethanolamine acyltransferase (n-C16:1) | 2-Acyl-sn-glycero-3-phosphoethanolamine (n-C16:1) + ATP + Hexadecenoate (n-C16:1) => AMP + Phosphatidylethanolamine (dihexadec-9enoyl, n-C16:1) + Diphosphate | cytosol | - | WP_091641966.1 or WP_091649382.1 | -
2-acyl-glycerophospho-ethanolamine acyltransferase (n-C18:0) | 2-Acyl-sn-glycero-3-phosphoethanolamine (n-C18:0) + ATP + Octadecanoate (n-C18:0) => AMP + Phosphatidylethanolamine (dioctadecanoyl, n-C18:0) + Diphosphate | cytosol | 2.3.1.40 | WP_091641966.1 or WP_091649382.1 | -
2-acyl-glycerophospho-ethanolamine acyltransferase (n-C18:1) | 2-Acyl-sn-glycero-3-phosphoethanolamine (n-C18:1) + ATP + Octadecenoate (n-C18:1) => AMP + Phosphatidylethanolamine (dioctadec-11-enoyl, n-C18:1) + Diphosphate | cytosol | - | WP_091641966.1 or WP_091649382.1 | -
2-acyl-glycerophospho-glycerol acyltransferase (n-C14:0) | 2-Acyl-sn-glycero-3-phosphoglycerol (n-C14:0) + ATP + Tetradecanoate (n-C14:0) => AMP + Phosphatidylglycerol (ditetradecanoyl, n-C14:0) + Diphosphate | cytosol | - | WP_091641966.1 or WP_091649382.1 | -
2-acyl-glycerophospho-glycerol acyltransferase (n-C14:1) | 2-Acyl-sn-glycero-3-phosphoglycerol (n-C14:1) + ATP + Tetradecenoate (n-C14:1) => AMP + Phosphatidylglycerol (ditetradec-7-enoyl, n-C14:1) + Diphosphate | cytosol | - | WP_091641966.1 or WP_091649382.1 | -
Acyl-(acyl carrier protein):phosphate acyltransferase (C12:0) | Dodecanoyl-ACP (n-C12:0ACP) + H+ + Phosphate => Acyl carrier protein + Dodecanoly-phosphate (n-C12:0) | cytosol | - | WP_091646203.1 | -
Acyl-phosphate:glycerol-3-phosphate acyltransferase (C12:0) | Dodecanoly-phosphate (n-C12:0) + Glycerol 3-phosphate => 1-dodecanoyl-sn-glycerol 3-phosphate + H+ + Phosphate | cytosol | - | - | -
1-tetradecanoyl-sn-glycerol 3-phosphate O-acyltransferase (n-C12:0) | 1-dodecanoyl-sn-glycerol 3-phosphate + Dodecanoyl-ACP (n-C12:0ACP) => Acyl carrier protein + 1,2-didodecanoyl-sn-glycerol 3-phosphate | cytosol | 2.3.1.51 | WP_091641699.1 | -
CDP-diacylglycerol synthetase (n-C12:0) | CTP + H+ + 1,2-didodecanoyl-sn-glycerol 3-phosphate => CDP-1,2-didodecanoylglycerol + Diphosphate | cytosol | 2.7.7.41 | WP_091653658.1 | -
Phosphatidylglycerol synthase (n-C12:0) | CDP-1,2-didodecanoylglycerol + Glycerol 3-phosphate => CMP + H+ + Phosphatidylglycerophosphate (didodecanoyl, n-C12:0) | cytosol | 2.7.8.5 | - | -
Phosphatidylglycerol phosphate phosphatase (n-C14:0) | H2O + Phosphatidylglycerophosphate (didodecanoyl, n-C12:0) => Phosphatidylglycerol (didodecanoyl, n-C12:0) + Phosphate | cytosol | 3.1.3.27 | WP_091652260.1 | -
Phosphatidylserine syntase (n-C12:0) | CDP-1,2-didodecanoylglycerol + L-Serine => CMP + H+ + Phosphatidylserine (didodecanoyl, n-C12:0) | cytosol | 2.7.8.8 | WP_091654286.1 | -
Phosphatidylserine decarboxylase (n-C12:0) | H+ + Phosphatidylserine (didodecanoyl, n-C12:0) => CO2 + Phosphatidylethanolamine (didodecanoyl, n-C12:0) | cytosol | 4.1.1.65 | WP_091650495.1 | -
Phosphatidate phosphatase (n-C12:0) | H2O + 1,2-didodecanoyl-sn-glycerol 3-phosphate => 1,2-Diacyl-sn-glycerol (didodecanoyl, n-C12:0) + Phosphate | cytosol | - | WP_091652260.1 | -
Diacylglycerol kinase (n-C12:0) | 1,2-Diacyl-sn-glycerol (didodecanoyl, n-C12:0) + ATP => ADP + H+ + 1,2-didodecanoyl-sn-glycerol 3-phosphate | cytosol | - | WP_091650931.1 | -
Acyl-(acyl carrier protein):phosphate acyltransferase (C14:0) | H+ + Myristoyl-ACP (n-C14:0ACP) + Phosphate => Acyl carrier protein + Tetradecanoyl-phosphate (n-C14:0) | cytosol | - | WP_091646203.1 | -
Acyl-phosphate:glycerol-3-phosphate acyltransferase (C14:0) | Glycerol 3-phosphate + Tetradecanoyl-phosphate (n-C14:0) => 1-tetradecanoyl-sn-glycerol 3-phosphate + H+ + Phosphate | cytosol | - | - | -
1-tetradecanoyl-sn-glycerol 3-phosphate O-acyltransferase (n-C14:0) | 1-tetradecanoyl-sn-glycerol 3-phosphate + Myristoyl-ACP (n-C14:0ACP) => Acyl carrier protein + 1,2-ditetradecanoyl-sn-glycerol 3-phosphate | cytosol | 2.3.1.51 | WP_091641699.1 | -
CDP-diacylglycerol synthetase (n-C14:0) | CTP + H+ + 1,2-ditetradecanoyl-sn-glycerol 3-phosphate => CDP-1,2-ditetradecanoylglycerol + Diphosphate | cytosol | 2.7.7.41 | WP_091653658.1 | -
Phosphatidylserine syntase (n-C14:0) | CDP-1,2-ditetradecanoylglycerol + L-Serine => CMP + H+ + Phosphatidylserine (ditetradecanoyl, n-C14:0) | cytosol | - | WP_091654286.1 | -
Phosphatidylserine decarboxylase (n-C14:0) | H+ + Phosphatidylserine (ditetradecanoyl, n-C14:0) => CO2 + Phosphatidylethanolamine (ditetradecanoyl, n-C14:0) | cytosol | - | WP_091650495.1 | -
Phosphatidate phosphatase (n-C14:0) | H2O + 1,2-ditetradecanoyl-sn-glycerol 3-phosphate => 1,2-Diacyl-sn-glycerol (ditetradecanoyl, n-C14:0) + Phosphate | cytosol | - | WP_091652260.1 | -
Diacylglycerol kinase (n-C14:0) | 1,2-Diacyl-sn-glycerol (ditetradecanoyl, n-C14:0) + ATP => ADP + H+ + 1,2-ditetradecanoyl-sn-glycerol 3-phosphate | cytosol | - | WP_091650931.1 | -
Acyl-(acyl carrier protein):phosphate acyltransferase (C14:1) | H+ + Phosphate + Cis-tetradec-7-enoyl-[acyl-carrier protein] (n-C14:1) => Acyl carrier protein + Tetradecanoyl-phosphate (n-C14:1) | cytosol | - | WP_091646203.1 | -
Acyl-phosphate:glycerol-3-phosphate acyltransferase (C14:1) | Glycerol 3-phosphate + Tetradecanoyl-phosphate (n-C14:1) => 1-tetradec-7-enoyl-sn-glycerol 3-phosphate + H+ + Phosphate | cytosol | - | - | -
1-tetradec-7-enoyl-sn-glycerol 3-phosphate O-acyltransferase (n-C14:1) | 1-tetradec-7-enoyl-sn-glycerol 3-phosphate + Cis-tetradec-7-enoyl-[acyl-carrier protein] (n-C14:1) => Acyl carrier protein + 1,2-ditetradec-7-enoyl-sn-glycerol 3-phosphate | cytosol | 2.3.1.51 | WP_091641699.1 | -
CDP-diacylglycerol synthetase (n-C14:1) | CTP + H+ + 1,2-ditetradec-7-enoyl-sn-glycerol 3-phosphate => CDP-1,2-ditetradec-7-enoylglycerol + Diphosphate | cytosol | 2.7.7.41 | - | -
Phosphatidylglycerol synthase (n-C14:1) | CDP-1,2-ditetradec-7-enoylglycerol + Glycerol 3-phosphate => CMP + H+ + Phosphatidylglycerophosphate (ditetradec-7-enoyl, n-C14:1) | cytosol | - | - | -
Phosphatidylglycerol phosphate phosphatase (n-C14:1) | H2O + Phosphatidylglycerophosphate (ditetradec-7-enoyl, n-C14:1) => Phosphatidylglycerol (ditetradec-7-enoyl, n-C14:1) + Phosphate | cytosol | - | WP_091652260.1 | -
Phosphatidate phosphatase (n-C14:1) | H2O + 1,2-ditetradec-7-enoyl-sn-glycerol 3-phosphate => 1,2-Diacyl-sn-glycerol (ditetradec-7-enoyl, n-C14:1) + Phosphate | cytosol | - | WP_091652260.1 | -
Diacylglycerol kinase (n-C14:1) | 1,2-Diacyl-sn-glycerol (ditetradec-7-enoyl, n-C14:1) + ATP => ADP + H+ + 1,2-ditetradec-7-enoyl-sn-glycerol 3-phosphate | cytosol | - | WP_091650931.1 | -
Acyl-(acyl carrier protein):phosphate acyltransferase (C16:0) | H+ + Palmitoyl-ACP (n-C16:0ACP) + Phosphate => Acyl carrier protein + Hexadecanoyl-phosphate (n-C16:0) | cytosol | - | WP_091646203.1 | -
Acyl-phosphate:glycerol-3-phosphate acyltransferase (C16:0) | Glycerol 3-phosphate + Hexadecanoyl-phosphate (n-C16:0) => 1-hexadecanoyl-sn-glycerol 3-phosphate + H+ + Phosphate | cytosol | - | - | -
1-hexadecanoyl-sn-glycerol 3-phosphate O-acyltransferase (n-C16:0) | 1-hexadecanoyl-sn-glycerol 3-phosphate + Palmitoyl-ACP (n-C16:0ACP) => Acyl carrier protein + 1,2-dihexadecanoyl-sn-glycerol 3-phosphate | cytosol | 2.3.1.51 | WP_091638719.1 or WP_091641699.1 or WP_091654237.1 | -
CDP-diacylglycerol synthetase (n-C16:0) | CTP + H+ + 1,2-dihexadecanoyl-sn-glycerol 3-phosphate => CDP-1,2-dihexadecanoylglycerol + Diphosphate | cytosol | 2.7.7.41 | WP_091653658.1 | -
CDPPT160 | CDP-1,2-dihexadecanoylglycerol + Myo-Inositol => CMP + H+ + Phosphatidyl 1D myo inositol | cytosol | - | WP_091644968.1 | -
Phosphatidylglycerol synthase (n-C16:0) | CDP-1,2-dihexadecanoylglycerol + Glycerol 3-phosphate => CMP + H+ + Phosphatidylglycerophosphate (dihexadecanoyl, n-C16:0) | cytosol | 2.7.8.5 | WP_091645971.1 or WP_091652971.1 | -
Phosphatidylglycerol phosphate phosphatase (n-C16:0) | H2O + Phosphatidylglycerophosphate (dihexadecanoyl, n-C16:0) => Phosphatidylglycerol (dihexadecanoyl, n-C16:0) + Phosphate | cytosol | 3.1.3.27 | WP_091652260.1 | -
Phosphatidylserine syntase (n-C16:0) | CDP-1,2-dihexadecanoylglycerol + L-Serine => CMP + H+ + Phosphatidylserine (dihexadecanoyl, n-C16:0) | cytosol | 2.7.8.8 | WP_091654286.1 | -
Phosphatidylserine decarboxylase (n-C16:0) | H+ + Phosphatidylserine (dihexadecanoyl, n-C16:0) => CO2 + Phosphatidylethanolamine (dihexadecanoyl, n-C16:0) | cytosol | 4.1.1.65 | WP_091650495.1 | -
Phosphatidate phosphatase (n-C16:0) | H2O + 1,2-dihexadecanoyl-sn-glycerol 3-phosphate => 1,2-Diacyl-sn-glycerol (dihexadecanoyl, n-C16:0) + Phosphate | cytosol | 3.1.3.4 | WP_091646643.1 or WP_091652260.1 | -
Diacylglycerol kinase (n-C16:0) | 1,2-Diacyl-sn-glycerol (dihexadecanoyl, n-C16:0) + ATP => ADP + H+ + 1,2-dihexadecanoyl-sn-glycerol 3-phosphate | cytosol | 2.7.1.107 | WP_091650931.1 | -
Acyl-(acyl carrier protein):phosphate acyltransferase (C16:1) | H+ + Cis-hexadec-9-enoyl-[acyl-carrier protein] (n-C16:1) + Phosphate => Acyl carrier protein + Hexadecanoyl-phosphate (n-C16:1) | cytosol | - | WP_091646203.1 | -
Acyl-phosphate:glycerol-3-phosphate acyltransferase (C16:1) | Glycerol 3-phosphate + Hexadecanoyl-phosphate (n-C16:1) => 1-hexadec-9-enoyl-sn-glycerol 3-phosphate + H+ + Phosphate | cytosol | - | - | -
1-hexadec-7-enoyl-sn-glycerol 3-phosphate O-acyltransferase (n-C16:1) | 1-hexadec-9-enoyl-sn-glycerol 3-phosphate + Cis-hexadec-9-enoyl-[acyl-carrier protein] (n-C16:1) => Acyl carrier protein + 1,2-dihexadec-9-enoyl-sn-glycerol 3-phosphate | cytosol | 2.3.1.51 | WP_091641699.1 or WP_091654237.1 | -
CDP-diacylglycerol synthetase (n-C16:1) | CTP + H+ + 1,2-dihexadec-9-enoyl-sn-glycerol 3-phosphate => CDP-1,2-dihexadec-9-enoylglycerol + Diphosphate | cytosol | 2.7.7.41 | WP_091653658.1 | -
Phosphatidylglycerol synthase (n-C16:1) | CDP-1,2-dihexadec-9-enoylglycerol + Glycerol 3-phosphate => CMP + H+ + Phosphatidylglycerophosphate (dihexadec-9-enoyl, n-C16:1) | cytosol | 2.7.8.5 | - | -
Phosphatidylglycerol phosphate phosphatase (n-C16:1) | H2O + Phosphatidylglycerophosphate (dihexadec-9-enoyl, n-C16:1) => Phosphatidylglycerol (dihexadec-9-enoyl, n-C16:1) + Phosphate | cytosol | 3.1.3.27 | WP_091652260.1 | -
Phosphatidylserine syntase (n-C16:1) | CDP-1,2-dihexadec-9-enoylglycerol + L-Serine => CMP + H+ + Phosphatidylserine (dihexadec-9-enoyl, n-C16:1) | cytosol | 2.7.8.8 | WP_091654286.1 | -
Phosphatidylserine decarboxylase (n-C16:1) | H+ + Phosphatidylserine (dihexadec-9-enoyl, n-C16:1) => CO2 + Phosphatidylethanolamine (dihexadec-9enoyl, n-C16:1) | cytosol | 4.1.1.65 | WP_091650495.1 | -
Phosphatidate phosphatase (n-C16:1) | H2O + 1,2-dihexadec-9-enoyl-sn-glycerol 3-phosphate => 1,2-Diacyl-sn-glycerol (dihexadec-9-enoyl, n-C16:1) + Phosphate | cytosol | - | WP_091652260.1 | -
Diacylglycerol kinase (n-C16:1) | 1,2-Diacyl-sn-glycerol (dihexadec-9-enoyl, n-C16:1) + ATP => ADP + H+ + 1,2-dihexadec-9-enoyl-sn-glycerol 3-phosphate | cytosol | - | WP_091650931.1 | -
Acyl-(acyl carrier protein):phosphate acyltransferase (C18:0) | H+ + Octadecanoyl-ACP (n-C18:0ACP) + Phosphate => Acyl carrier protein + Octadecanoyl-phosphate (n-C18:0) | cytosol | - | WP_091646203.1 | -
Acyl-phosphate:glycerol-3-phosphate acyltransferase (C18:0) | Glycerol 3-phosphate + Octadecanoyl-phosphate (n-C18:0) => 1-octadecanoyl-sn-glycerol 3-phosphate + H+ + Phosphate | cytosol | - | - | -
1-octadecanoyl-sn-glycerol 3-phosphate O-acyltransferase (n-C18:0) | 1-octadecanoyl-sn-glycerol 3-phosphate + Octadecanoyl-ACP (n-C18:0ACP) => Acyl carrier protein + 1,2-dioctadecanoyl-sn-glycerol 3-phosphate | cytosol | 2.3.1.51 | WP_091641699.1 or WP_091654237.1 | -
CDP-diacylglycerol synthetase (n-C18:0) | CTP + H+ + 1,2-dioctadecanoyl-sn-glycerol 3-phosphate => CDP-1,2-dioctadecanoylglycerol + Diphosphate | cytosol | 2.7.7.41 | WP_091653658.1 | -
Phosphatidylglycerol synthase (n-C18:0) | CDP-1,2-dioctadecanoylglycerol + Glycerol 3-phosphate => CMP + H+ + Phosphatidylglycerophosphate (dioctadecanoyl, n-C18:0) | cytosol | 2.7.8.5 | - | -
Phosphatidylglycerol phosphate phosphatase (n-C18:0) | H2O + Phosphatidylglycerophosphate (dioctadecanoyl, n-C18:0) => Phosphatidylglycerol (dioctadecanoyl, n-C18:0) + Phosphate | cytosol | 3.1.3.27 | WP_091652260.1 | -
Phosphatidylserine syntase (n-C18:0) | CDP-1,2-dioctadecanoylglycerol + L-Serine => CMP + H+ + Phosphatidylserine (dioctadecanoyl, n-C18:0) | cytosol | 2.7.8.8 | WP_091654286.1 | -
Phosphatidylserine decarboxylase (n-C18:0) | H+ + Phosphatidylserine (dioctadecanoyl, n-C18:0) => CO2 + Phosphatidylethanolamine (dioctadecanoyl, n-C18:0) | cytosol | 4.1.1.65 | WP_091650495.1 | -
Phosphatidate phosphatase (n-C18:0) | H2O + 1,2-dioctadecanoyl-sn-glycerol 3-phosphate => 1,2-Diacyl-sn-glycerol (dioctadecanoyl, n-C18:0) + Phosphate | cytosol | - | WP_091652260.1 | -
Diacylglycerol kinase (n-C18:0) | 1,2-Diacyl-sn-glycerol (dioctadecanoyl, n-C18:0) + ATP => ADP + H+ + 1,2-dioctadecanoyl-sn-glycerol 3-phosphate | cytosol | - | WP_091650931.1 | -
Acyl-(acyl carrier protein):phosphate acyltransferase (C18:1) | H+ + Cis-octadec-11-enoyl-[acyl-carrier protein] (n-C18:1) + Phosphate => Acyl carrier protein + Octadecanoyl-phosphate (n-C18:1) | cytosol | - | WP_091646203.1 | -
Acyl-phosphate:glycerol-3-phosphate acyltransferase (C18:1) | Glycerol 3-phosphate + Octadecanoyl-phosphate (n-C18:1) => 1-octadec-11-enoyl-sn-glycerol 3-phosphate + H+ + Phosphate | cytosol | - | - | -
1-octadec-7-enoyl-sn-glycerol 3-phosphate O-acyltransferase (n-C18:1) | 1-octadec-11-enoyl-sn-glycerol 3-phosphate + Cis-octadec-11-enoyl-[acyl-carrier protein] (n-C18:1) => Acyl carrier protein + 1,2-dioctadec-11-enoyl-sn-glycerol 3-phosphate | cytosol | 2.3.1.51 | WP_091641699.1 or WP_091654237.1 | -
CDP-diacylglycerol synthetase (n-C18:1) | CTP + H+ + 1,2-dioctadec-11-enoyl-sn-glycerol 3-phosphate => CDP-1,2-dioctadec-11-enoylglycerol + Diphosphate | cytosol | 2.7.7.41 | WP_091653658.1 | -
Phosphatidylglycerol synthase (n-C18:1) | CDP-1,2-dioctadec-11-enoylglycerol + Glycerol 3-phosphate => CMP + H+ + Phosphatidylglycerophosphate (dioctadec-11-enoyl, n-C18:1) | cytosol | 2.7.8.5 | - | -
Phosphatidylglycerol phosphate phosphatase (n-C18:1) | H2O + Phosphatidylglycerophosphate (dioctadec-11-enoyl, n-C18:1) => Phosphatidylglycerol (dioctadec-11-enoyl, n-C18:1) + Phosphate | cytosol | 3.1.3.27 | WP_091652260.1 | -
Phosphatidylserine syntase (n-C18:1) | CDP-1,2-dioctadec-11-enoylglycerol + L-Serine => CMP + H+ + Phosphatidylserine (dioctadec-11-enoyl, n-C18:1) | cytosol | 2.7.8.8 | WP_091654286.1 | -
Phosphatidylserine decarboxylase (n-C18:1) | H+ + Phosphatidylserine (dioctadec-11-enoyl, n-C18:1) => CO2 + Phosphatidylethanolamine (dioctadec-11-enoyl, n-C18:1) | cytosol | 4.1.1.65 | WP_091650495.1 | -
Phosphatidate phosphatase (n-C18:1) | H2O + 1,2-dioctadec-11-enoyl-sn-glycerol 3-phosphate => 1,2-Diacyl-sn-glycerol (dioctadec-11-enoyl, n-C18:1) + Phosphate | cytosol | - | WP_091652260.1 | -
Diacylglycerol kinase (n-C18:1) | 1,2-Diacyl-sn-glycerol (dioctadec-11-enoyl, n-C18:1) + ATP => ADP + H+ + 1,2-dioctadec-11-enoyl-sn-glycerol 3-phosphate | cytosol | - | WP_091650931.1 | -
Aldose reductase (acetol) | Acetol + H+ + NADH => (R)-Propane-1,2-diol + NAD+ | cytosol | - | - | -
Glycerophosphodiester phosphodiesterase (Glycerophosphoglycerol) | Glycerophosphoglycerol + H2O => Glycerol + Glycerol 3-phosphate + H+ | cytosol | 3.1.4.46 | WP_091652099.1 | -
Glycerol-3-phosphate dehydrogenase (NAD) | Glycerol 3-phosphate + NAD+ <=> Dihydroxyacetone phosphate + H+ + NADH | cytosol | 1.1.1.94 | WP_091646242.1 or WP_091649574.1 | -
Phosphatidate phosphatase (periplasmic, n-C14:0) | H2O + 1,2-ditetradecanoyl-sn-glycerol 3-phosphate => 1,2-Diacyl-sn-glycerol (ditetradecanoyl, n-C14:0) + Phosphate | periplasm | - | WP_091652260.1 | -
Phosphatidate phosphatase (periplasmic, n-C14:1) | H2O + 1,2-ditetradec-7-enoyl-sn-glycerol 3-phosphate => 1,2-Diacyl-sn-glycerol (ditetradec-7-enoyl, n-C14:1) + Phosphate | periplasm | - | WP_091652260.1 | -
Phosphatidylglycerol phosphate phosphatase (periplasm, n-C14:0) | H2O + Phosphatidylglycerophosphate (didodecanoyl, n-C12:0) => Phosphatidylglycerol (didodecanoyl, n-C12:0) + Phosphate | periplasm | 3.1.3.27 | WP_091652260.1 | -
Cardiolipin synthase (periplasmic, n-C12:0) | 2 Phosphatidylglycerol (didodecanoyl, n-C12:0) <=> Cardiolipin (tetradodecanoyl, n-C12:0) + Glycerol | periplasm | - | WP_091645155.1 | -
Cardiolipin hydrolase (periplasm, n-C12:0) | Cardiolipin (tetradodecanoyl, n-C12:0) + H2O => H+ + 1,2-didodecanoyl-sn-glycerol 3-phosphate + Phosphatidylglycerol (didodecanoyl, n-C12:0) | periplasm | - | - | -
Phosphatidate phosphatase (periplasmic, n-C12:0) | H2O + 1,2-didodecanoyl-sn-glycerol 3-phosphate => 1,2-Diacyl-sn-glycerol (didodecanoyl, n-C12:0) + Phosphate | periplasm | - | WP_091652260.1 | -
Cardiolipin synthase (periplasmic, n-C16:0) | 2 Phosphatidylglycerol (dihexadecanoyl, n-C16:0) <=> Cardiolipin (tetrahexadecanoyl, n-C16:0) + Glycerol | periplasm | - | WP_091645155.1 | -
Cardiolipin hydrolase (periplasm, n-C16:0) | Cardiolipin (tetrahexadecanoyl, n-C16:0) + H2O => H+ + 1,2-dihexadecanoyl-sn-glycerol 3-phosphate + Phosphatidylglycerol (dihexadecanoyl, n-C16:0) | periplasm | - | - | -
Phosphatidate phosphatase (periplasmic, n-C16:0) | H2O + 1,2-dihexadecanoyl-sn-glycerol 3-phosphate => 1,2-Diacyl-sn-glycerol (dihexadecanoyl, n-C16:0) + Phosphate | periplasm | 3.1.3.4 | WP_091652260.1 | -
Cardiolipin synthase (periplasmic, n-C16:1) | 2 Phosphatidylglycerol (dihexadec-9-enoyl, n-C16:1) <=> Cardiolipin (tetrahexadec-9-enoyl, n-C16:1) + Glycerol | periplasm | - | WP_091645155.1 | -
Cardiolipin hydrolase (periplasm, n-C16:1) | Cardiolipin (tetrahexadec-9-enoyl, n-C16:1) + H2O => H+ + 1,2-dihexadec-9-enoyl-sn-glycerol 3-phosphate + Phosphatidylglycerol (dihexadec-9-enoyl, n-C16:1) | periplasm | - | - | -
Phosphatidate phosphatase (periplasmic, n-C16:1) | H2O + 1,2-dihexadec-9-enoyl-sn-glycerol 3-phosphate => 1,2-Diacyl-sn-glycerol (dihexadec-9-enoyl, n-C16:1) + Phosphate | periplasm | - | WP_091652260.1 | -
Cardiolipin synthase (periplasmic, n-C18:0) | 2 Phosphatidylglycerol (dioctadecanoyl, n-C18:0) <=> Cardiolipin (tetraoctadecanoyl, n-C18:0) + Glycerol | periplasm | - | WP_091645155.1 | -
Cardiolipin hydrolase (periplasm, n-C18:0) | Cardiolipin (tetraoctadecanoyl, n-C18:0) + H2O => H+ + 1,2-dioctadecanoyl-sn-glycerol 3-phosphate + Phosphatidylglycerol (dioctadecanoyl, n-C18:0) | periplasm | - | - | -
Phosphatidate phosphatase (periplasmic, n-C18:0) | H2O + 1,2-dioctadecanoyl-sn-glycerol 3-phosphate => 1,2-Diacyl-sn-glycerol (dioctadecanoyl, n-C18:0) + Phosphate | periplasm | - | WP_091652260.1 | -
Cardiolipin synthase (periplasmic, n-C18:1) | 2 Phosphatidylglycerol (dioctadec-11-enoyl, n-C18:1) <=> Cardiolipin (tetraoctadec-11-enoyl, n-C18:1) + Glycerol | periplasm | - | WP_091645155.1 | -
Cardiolipin hydrolase (periplasm, n-C18:1) | Cardiolipin (tetraoctadec-11-enoyl, n-C18:1) + H2O => H+ + 1,2-dioctadec-11-enoyl-sn-glycerol 3-phosphate + Phosphatidylglycerol (dioctadec-11-enoyl, n-C18:1) | periplasm | - | - | -
Phosphatidate phosphatase (periplasmic, n-C18:1) | H2O + 1,2-dioctadec-11-enoyl-sn-glycerol 3-phosphate => 1,2-Diacyl-sn-glycerol (dioctadec-11-enoyl, n-C18:1) + Phosphate | periplasm | - | WP_091652260.1 | -
Phosphatidylglycerol phosphate phosphatase (periplasm, n-C16:0) | H2O + Phosphatidylglycerophosphate (dihexadecanoyl, n-C16:0) => Phosphatidylglycerol (dihexadecanoyl, n-C16:0) + Phosphate | periplasm | 3.1.3.27 | WP_091652260.1 | -
Phosphatidylglycerol phosphate phosphatase (periplasm, n-C16:1) | H2O + Phosphatidylglycerophosphate (dihexadec-9-enoyl, n-C16:1) => Phosphatidylglycerol (dihexadec-9-enoyl, n-C16:1) + Phosphate | periplasm | 3.1.3.27 | WP_091652260.1 | -
Phosphatidylglycerol phosphate phosphatase (periplasm, n-C18:0) | H2O + Phosphatidylglycerophosphate (dioctadecanoyl, n-C18:0) => Phosphatidylglycerol (dioctadecanoyl, n-C18:0) + Phosphate | periplasm | 3.1.3.27 | WP_091652260.1 | -
Phosphatidylglycerol phosphate phosphatase (periplasm, n-C18:1) | H2O + Phosphatidylglycerophosphate (dioctadec-11-enoyl, n-C18:1) => Phosphatidylglycerol (dioctadec-11-enoyl, n-C18:1) + Phosphate | periplasm | 3.1.3.27 | WP_091652260.1 | -
Phospholipase A1 (phosphatidylethanolamine, n-C12:0) (periplasm) | H2O + Phosphatidylethanolamine (didodecanoyl, n-C12:0) => 2-Acyl-sn-glycero-3-phosphoethanolamine (n-C12:0) + Dodecanoate (n-C12:0) + H+ | periplasm | - | - | -
Phospholipase A1 (phosphatidylethanolamine, n-C14:1) (periplasm) | H2O + Phosphatidylethanolamine (ditetradec-7-enoyl, n-C14:1) => 2-Acyl-sn-glycero-3-phosphoethanolamine (n-C14:1) + H+ + Tetradecenoate (n-C14:1) | periplasm | - | - | -
Phospholipase A1 (phosphatidylethanolamine, n-C16:1) (periplasm) | H2O + Phosphatidylethanolamine (dihexadec-9enoyl, n-C16:1) => 2-Acyl-sn-glycero-3-phosphoethanolamine (n-C16:1) + H+ + Hexadecenoate (n-C16:1) | periplasm | - | - | -
Phospholipase A1 (phosphatidylethanolamine, n-C18:1) (periplasm) | H2O + Phosphatidylethanolamine (dioctadec-11-enoyl, n-C18:1) => 2-Acyl-sn-glycero-3-phosphoethanolamine (n-C18:1) + H+ + Octadecenoate (n-C18:1) | periplasm | - | - | -
Phospholipase A1 (phosphatidylglycerol, n-C14:0) (periplasm) | H2O + Phosphatidylglycerol (ditetradecanoyl, n-C14:0) => 2-Acyl-sn-glycero-3-phosphoglycerol (n-C14:0) + H+ + Tetradecanoate (n-C14:0) | periplasm | - | - | -
Phospholipase A1 (phosphatidylglycerol, n-C14:1) (periplasm) | H2O + Phosphatidylglycerol (ditetradec-7-enoyl, n-C14:1) => 2-Acyl-sn-glycero-3-phosphoglycerol (n-C14:1) + H+ + Tetradecenoate (n-C14:1) | periplasm | - | - | -
Phospholipase A2 (phosphatidylethanolamine, n-C12:0) (periplasm) | H2O + Phosphatidylethanolamine (didodecanoyl, n-C12:0) => 1-Acyl-sn-glycero-3-phosphoethanolamine (n-C12:0) + Dodecanoate (n-C12:0) + H+ | periplasm | - | - | -
Lysophospholipase L1 (2-acylglycerophosphoethanolamine, n-C12:0) (periplasm) | 1-Acyl-sn-glycero-3-phosphoethanolamine (n-C12:0) + H2O => Dodecanoate (n-C12:0) + Sn-Glycero-3-phosphoethanolamine + H+ | periplasm | - | - | -
Phospholipase A2 (phosphatidylethanolamine, n-C14:0) (periplasm) | H2O + Phosphatidylethanolamine (ditetradecanoyl, n-C14:0) => 1-Acyl-sn-glycero-3-phosphoethanolamine (n-C14:0) + H+ + Tetradecanoate (n-C14:0) | periplasm | - | - | -
Lysophospholipase L1 (2-acylglycerophosphoethanolamine, n-C14:0) (periplasm) | 1-Acyl-sn-glycero-3-phosphoethanolamine (n-C14:0) + H2O => Sn-Glycero-3-phosphoethanolamine + H+ + Tetradecanoate (n-C14:0) | periplasm | - | - | -
Phospholipase A2 (phosphatidylethanolamine, n-C16:0) (periplasm) | H2O + Phosphatidylethanolamine (dihexadecanoyl, n-C16:0) => 1-Acyl-sn-glycero-3-phosphoethanolamine (n-C16:0) + H+ + Hexadecanoate (n-C16:0) | periplasm | - | - | -
Lysophospholipase L1 (2-acylglycerophosphoethanolamine, n-C16:0) (periplasm) | 1-Acyl-sn-glycero-3-phosphoethanolamine (n-C16:0) + H2O => Sn-Glycero-3-phosphoethanolamine + H+ + Hexadecanoate (n-C16:0) | periplasm | - | - | -
Phospholipase A2 (phosphatidylethanolamine, n-C16:1) (periplasm) | H2O + Phosphatidylethanolamine (dihexadec-9enoyl, n-C16:1) => 1-Acyl-sn-glycero-3-phosphoethanolamine (n-C16:1) + H+ + Hexadecenoate (n-C16:1) | periplasm | - | - | -
Lysophospholipase L1 (2-acylglycerophosphoethanolamine, n-C16:1) (periplasm) | 1-Acyl-sn-glycero-3-phosphoethanolamine (n-C16:1) + H2O => Sn-Glycero-3-phosphoethanolamine + H+ + Hexadecenoate (n-C16:1) | periplasm | - | - | -
Phospholipase A2 (phosphatidylethanolamine, n-C18:0) (periplasm) | H2O + Phosphatidylethanolamine (dioctadecanoyl, n-C18:0) => 1-Acyl-sn-glycero-3-phosphoethanolamine (n-C18:0) + H+ + Octadecanoate (n-C18:0) | periplasm | - | - | -
Lysophospholipase L1 (2-acylglycerophosphoethanolamine, n-C18:0) (periplasm) | 1-Acyl-sn-glycero-3-phosphoethanolamine (n-C18:0) + H2O => Sn-Glycero-3-phosphoethanolamine + H+ + Octadecanoate (n-C18:0) | periplasm | - | - | -
Phospholipase A2 (phosphatidylethanolamine, n-C18:1) (periplasm) | H2O + Phosphatidylethanolamine (dioctadec-11-enoyl, n-C18:1) => 1-Acyl-sn-glycero-3-phosphoethanolamine (n-C18:1) + H+ + Octadecenoate (n-C18:1) | periplasm | - | - | -
Lysophospholipase L1 (2-acylglycerophosphoethanolamine, n-C18:1) (periplasm) | 1-Acyl-sn-glycero-3-phosphoethanolamine (n-C18:1) + H2O => Sn-Glycero-3-phosphoethanolamine + H+ + Octadecenoate (n-C18:1) | periplasm | - | - | -
Phospholipase A2 (phosphatidylglycerol, n-C14:1) (periplasm) | H2O + Phosphatidylglycerol (ditetradec-7-enoyl, n-C14:1) => 1-Acyl-sn-glycero-3-phosphoglycerol (n-C14:1) + H+ + Tetradecenoate (n-C14:1) | periplasm | - | - | -
Lysophospholipase L1 (2-acylglycerophosphoglycerol, n-C14:1) (periplasm) | 1-Acyl-sn-glycero-3-phosphoglycerol (n-C14:1) + H2O => Glycerophosphoglycerol + H+ + Tetradecenoate (n-C14:1) | periplasm | - | - | -

Genes: WP_091641966.1, WP_091649382.1, WP_091646203.1, WP_091641699.1, WP_091638719.1, WP_091654237.1, WP_091644968.1, WP_091645155.1, WP_091650931.1, WP_091653658.1, WP_091646242.1, WP_091649574.1, WP_091652099.1, WP_091652260.1, WP_091646643.1, WP_091645971.1, WP_091652971.1, WP_091650495.1, WP_091654286.1